DNA replication in Kluyvera genomosp. 2

Class: Genetic information processing. Proteins placed by automatic annotation (unreviewed entries).

Member: ribonucleoside-diphosphate reductase (EC 1.17.4.1). Genes: C8256_01865 (A0A2T2Y892)
  a 2'-deoxyribonucleoside 5'-diphosphate + [thioredoxin]-disulfide + H2O = a ribonucleoside 5'-diphosphate + [thioredoxin]-dithiol [RHEA:23252]
Other members. Genes: C8256_01860 (A0A2T2Y8A6)
